LPS lipid A biosynthesis in Acidiphilium cryptum JF-5

Class: Bacterial outer membrane biogenesis. Proteins placed by automatic annotation (unreviewed entries).

Member: UDP-3-O-(3-hydroxymyristoyl)glucosamine N-acyltransferase (EC 2.3.1.191). Genes: lpxD (Acry_2446, A5G1A7)
  a UDP-3-O-[(3R)-3-hydroxyacyl]-alpha-D-glucosamine + a (3R)-hydroxyacyl-[ACP] = a UDP-2-N,3-O-bis[(3R)-3-hydroxyacyl]-alpha-D-glucosamine + holo-[ACP] + H(+) [RHEA:53836]
Member: lipid-A-disaccharide synthase (EC 2.4.1.182). Genes: lpxB (Acry_0040, A5FUI7)
  a lipid X + a UDP-2-N,3-O-bis[(3R)-3-hydroxyacyl]-alpha-D-glucosamine = a lipid A disaccharide + UDP + H(+) [RHEA:67828]
